Thiamine metabolism - Setaria viridis (green foxtail)
KEGG pathway svs00730
Organism: Setaria viridis (green foxtail) (Eukaryotes > Plants > Monocots > Grass family)
Genes are placed on KEGG's reference pathway by orthology. The organism may not use every step.
Only part of this genome's gene assignments is listed here.
Class: Metabolism > Metabolism of cofactors and vitamins

Thiamine biosynthesis, plants, AIR (+ NAD+) => TMP/thiamine/TPP (module M00897, complete in this genome)
1) Glycine + NAD+ => ADP-5-ethyl-4-methylthiazole-2-carboxylate. NAD+ + Glycine + [Protein]-L-cysteine <=> ADP-5-ethyl-4-methylthiazole-2-carboxylate + Nicotinamide + [Protein]-dehydroalanine + 3 H2O (R10685, EC 2.4.2.60). Catalysed by cysteine-dependent adenosine diphosphate thiazole synthase: 117842602.
2) ADP-5-ethyl-4-methylthiazole-2-carboxylate => 2-(2-Carboxy-4-methylthiazol-5-yl)ethyl phosphate. Reaction R10711.
3) New starting compound: Aminoimidazole ribotide => 4-Amino-2-methyl-5-(phosphooxymethyl)pyrimidine. Aminoimidazole ribotide + S-Adenosyl-L-methionine <=> 4-Amino-2-methyl-5-(phosphooxymethyl)pyrimidine + 5'-Deoxyadenosine + L-Methionine + Formate + CO (R03472, EC 4.1.99.17). Catalysed by phosphomethylpyrimidine synthase: 117837363.
4) 4-Amino-2-methyl-5-(phosphooxymethyl)pyrimidine => 4-Amino-5-hydroxymethyl-2-methylpyrimidine diphosphate. ATP + 4-Amino-2-methyl-5-(phosphooxymethyl)pyrimidine <=> ADP + 4-Amino-5-hydroxymethyl-2-methylpyrimidine diphosphate (R04509, EC 2.7.4.7). Catalysed by hydroxymethylpyrimidine kinase / phosphomethylpyrimidine kinase / thiamine-phosphate diphosphorylase: 117863716.
5) 4-Amino-5-hydroxymethyl-2-methylpyrimidine diphosphate + 2-(2-Carboxy-4-methylthiazol-5-yl)ethyl phosphate => Thiamin monophosphate. 4-Amino-5-hydroxymethyl-2-methylpyrimidine diphosphate + 2-(2-Carboxy-4-methylthiazol-5-yl)ethyl phosphate <=> Thiamin monophosphate + Diphosphate + CO2 (R10712, EC 2.5.1.3). Catalysed by hydroxymethylpyrimidine kinase / phosphomethylpyrimidine kinase / thiamine-phosphate diphosphorylase: 117863716.
6) Thiamin monophosphate => Thiamine. Thiamin monophosphate + H2O <=> Thiamine + Orthophosphate (R02135, EC 3.1.3.100). Catalysed by ribosome biogenesis GTPase / thiamine phosphate phosphatase: 117864006; thiamine phosphate phosphatase / amino-HMP aminohydrolase: 117859501.
7) Thiamine => Thiamin diphosphate. ATP + Thiamine <=> AMP + Thiamin diphosphate (R00619, EC 2.7.6.2). Catalysed by thiamine pyrophosphokinase: 140222915.

Thiamine salvage pathway, HMP/HET => TMP (module M00899, complete in this genome)
1) 5-(2-Hydroxyethyl)-4-methylthiazole => 4-Methyl-5-(2-phosphooxyethyl)thiazole. ATP + 5-(2-Hydroxyethyl)-4-methylthiazole <=> ADP + 4-Methyl-5-(2-phosphooxyethyl)thiazole (R04448, EC 2.7.1.50). Catalysed by hydroxyethylthiazole kinase: 117856908.
2) New starting compound: 4-Amino-5-hydroxymethyl-2-methylpyrimidine => 4-Amino-2-methyl-5-(phosphooxymethyl)pyrimidine. ATP + 4-Amino-5-hydroxymethyl-2-methylpyrimidine <=> ADP + 4-Amino-2-methyl-5-(phosphooxymethyl)pyrimidine (R03471, EC 2.7.1.49). Catalysed by hydroxymethylpyrimidine kinase / phosphomethylpyrimidine kinase / thiamine-phosphate diphosphorylase: 117863716.
3) 4-Amino-2-methyl-5-(phosphooxymethyl)pyrimidine => 4-Amino-5-hydroxymethyl-2-methylpyrimidine diphosphate. Reaction R04509 (117863716), as in step 4 of module M00897.
4) 4-Amino-5-hydroxymethyl-2-methylpyrimidine diphosphate + 4-Methyl-5-(2-phosphooxyethyl)thiazole => Thiamin monophosphate. 4-Amino-5-hydroxymethyl-2-methylpyrimidine diphosphate + 4-Methyl-5-(2-phosphooxyethyl)thiazole <=> Diphosphate + Thiamin monophosphate (R03223, EC 2.5.1.3). Catalysed by hydroxymethylpyrimidine kinase / phosphomethylpyrimidine kinase / thiamine-phosphate diphosphorylase: 117863716.

Further reactions
* Thiamin diphosphate => Thiamin monophosphate. Thiamin diphosphate + H2O <=> Thiamin monophosphate + Orthophosphate (R00615, EC 3.6.1.-). Catalysed by ribosome biogenesis GTPase / thiamine phosphate phosphatase: 117864006.
* Thiamin diphosphate => Thiamin triphosphate. Thiamin diphosphate + ADP <=> Thiamin triphosphate + AMP (R11319, EC 2.7.4.3). Catalysed by adenylate kinase: 117834717, 117836357, 117848555, 117850302, 117859541, 117861115, 117861634.
* N-Formyl-4-amino-5-aminomethyl-2-methylpyrimidine => 4-Amino-5-aminomethyl-2-methylpyrimidine. N-Formyl-4-amino-5-aminomethyl-2-methylpyrimidine + H2O <=> 4-Amino-5-aminomethyl-2-methylpyrimidine + Formate (R11313, EC 3.5.1.-). Catalysed by formylaminopyrimidine deformylase / aminopyrimidine aminohydrolase: 117837665.
* 4-Amino-5-aminomethyl-2-methylpyrimidine => 4-Amino-5-hydroxymethyl-2-methylpyrimidine. 4-Amino-5-aminomethyl-2-methylpyrimidine + H2O <=> 4-Amino-5-hydroxymethyl-2-methylpyrimidine + Ammonia (R09993, EC 3.5.99.-). Catalysed by formylaminopyrimidine deformylase / aminopyrimidine aminohydrolase: 117837665; thiamine phosphate phosphatase / amino-HMP aminohydrolase: 117859501.

Modules complete in this genome
* Thiamine biosynthesis, plants, AIR (+ NAD+) => TMP/thiamine/TPP (M00897)
* Thiamine salvage pathway, HMP/HET => TMP (M00899)
